Glycerolipid metabolism in Homo sapiens (part 1 of 2)
Subsystem of ecHepG2_batch (ecModels, ecHepG2), a genome-scale metabolic model of Homo sapiens. It holds 304 reactions and 40 genes.

- glycerol + NADP+ → pmet_HMR_0458 in the mitochondria. (arm), encoded by AKR1B1 or AKR1A1 or ADH6 or ADH5 or AKR1B10 or ADH4.
- 1.9425e-06 prot_P15121 [extracellular] + pmet_HMR_0458 [mitochondria] → glyceraldehyde [mitochondria] + H+ [mitochondria] + NADPH [mitochondria]. (No1), encoded by AKR1B1.
- glyceraldehyde + H2O + NAD+ → pmet_HMR_0459 in the mitochondria. (arm), encoded by ALDH3A2 or ALDH2 or ALDH1B1 or ALDH9A1 or ALDH7A1.
- 7.9365e-05 prot_P51648 [extracellular] + pmet_HMR_0459 [mitochondria] → glycerate [mitochondria] + H+ [mitochondria] + NADH [mitochondria]. (No1), encoded by ALDH3A2.
- 7.9365e-05 prot_P05091 [extracellular] + pmet_HMR_0459 [mitochondria] → glycerate [mitochondria] + H+ [mitochondria] + NADH [mitochondria]. (No2), encoded by ALDH2.
- 7.9365e-05 prot_P30837 [extracellular] + pmet_HMR_0459 [mitochondria] → glycerate [mitochondria] + H+ [mitochondria] + NADH [mitochondria]. (No3), encoded by ALDH1B1.
- 7.9365e-05 prot_P49189 [extracellular] + pmet_HMR_0459 [mitochondria] → glycerate [mitochondria] + H+ [mitochondria] + NADH [mitochondria]. (No4), encoded by ALDH9A1.
- 7.9365e-05 prot_P49419 [extracellular] + pmet_HMR_0459 [mitochondria] → glycerate [mitochondria] + H+ [mitochondria] + NADH [mitochondria]. (No5), encoded by ALDH7A1.
- 0.0098155 prot_P14550 [extracellular] + pmet_HMR_0458 [mitochondria] → glyceraldehyde [mitochondria] + H+ [mitochondria] + NADPH [mitochondria]. (No2), encoded by AKR1A1.
- 9.812e-07 prot_P28332 [extracellular] + pmet_HMR_0458 [mitochondria] → glyceraldehyde [mitochondria] + H+ [mitochondria] + NADPH [mitochondria]. (No3), encoded by ADH6.
- 9.812e-07 prot_P11766 [extracellular] + pmet_HMR_0458 [mitochondria] → glyceraldehyde [mitochondria] + H+ [mitochondria] + NADPH [mitochondria]. (No4), encoded by ADH5.
- 1.1067e-06 prot_O60218 [extracellular] + pmet_HMR_0458 [mitochondria] → glyceraldehyde [mitochondria] + H+ [mitochondria] + NADPH [mitochondria]. (No5), encoded by AKR1B10.
- 9.812e-07 prot_P08319 [extracellular] + pmet_HMR_0458 [mitochondria] → glyceraldehyde [mitochondria] + H+ [mitochondria] + NADPH [mitochondria]. (No6), encoded by ADH4.
- lauroyl-CoA + sn-glycerol-3-phosphate → pmet_HMR_0486 in the cytosol. (arm), encoded by GPAM or GPAT3 or GPAT4.
- pmet_HMR_0486 [cytosol] + 0.0030259 prot_Q9HCL2 [extracellular] → 1-acylglycerol-3P-laur [cytosol] + CoA [cytosol]. (No1), encoded by GPAM.
- pmet_HMR_0486 [cytosol] + 0.0030259 prot_Q53EU6 [extracellular] → 1-acylglycerol-3P-laur [cytosol] + CoA [cytosol]. (No2), encoded by GPAT3.
- pmet_HMR_0486 [cytosol] + 0.0030259 prot_Q86UL3 [extracellular] → 1-acylglycerol-3P-laur [cytosol] + CoA [cytosol]. (No3), encoded by GPAT4.
- sn-glycerol-3-phosphate + tridecanoyl-CoA → pmet_HMR_0487 in the cytosol. (arm), encoded by GPAM or GPAT3 or GPAT4.
- 0.0030259 prot_Q9HCL2 [extracellular] + pmet_HMR_0487 [cytosol] → 1-acylglycerol-3P-tridec [cytosol] + CoA [cytosol]. (No1), encoded by GPAM.
- 0.0030259 prot_Q53EU6 [extracellular] + pmet_HMR_0487 [cytosol] → 1-acylglycerol-3P-tridec [cytosol] + CoA [cytosol]. (No2), encoded by GPAT3.
- 0.0030259 prot_Q86UL3 [extracellular] + pmet_HMR_0487 [cytosol] → 1-acylglycerol-3P-tridec [cytosol] + CoA [cytosol]. (No3), encoded by GPAT4.
- myristoyl-CoA + sn-glycerol-3-phosphate → pmet_HMR_0488 in the cytosol. (arm), encoded by GPAM or GPAT3 or GPAT4.
- 0.0030259 prot_Q9HCL2 [extracellular] + pmet_HMR_0488 [cytosol] → 1-acylglycerol-3P-myrist [cytosol] + CoA [cytosol]. (No1), encoded by GPAM.
- 0.0030259 prot_Q53EU6 [extracellular] + pmet_HMR_0488 [cytosol] → 1-acylglycerol-3P-myrist [cytosol] + CoA [cytosol]. (No2), encoded by GPAT3.
- 0.0030259 prot_Q86UL3 [extracellular] + pmet_HMR_0488 [cytosol] → 1-acylglycerol-3P-myrist [cytosol] + CoA [cytosol]. (No3), encoded by GPAT4.
- (9E)-tetradecenoyl-CoA + sn-glycerol-3-phosphate → pmet_HMR_0489 in the cytosol. (arm), encoded by GPAM or GPAT3 or GPAT4.
- 0.0030259 prot_Q9HCL2 [extracellular] + pmet_HMR_0489 [cytosol] → 1-acylglycerol-3P-9-tetrade [cytosol] + CoA [cytosol]. (No1), encoded by GPAM.
- 0.0030259 prot_Q53EU6 [extracellular] + pmet_HMR_0489 [cytosol] → 1-acylglycerol-3P-9-tetrade [cytosol] + CoA [cytosol]. (No2), encoded by GPAT3.
- 0.0030259 prot_Q86UL3 [extracellular] + pmet_HMR_0489 [cytosol] → 1-acylglycerol-3P-9-tetrade [cytosol] + CoA [cytosol]. (No3), encoded by GPAT4.
- (7Z)-tetradecenoyl-CoA + sn-glycerol-3-phosphate → pmet_HMR_0490 in the cytosol. (arm), encoded by GPAM or GPAT3 or GPAT4.
- 0.0030259 prot_Q9HCL2 [extracellular] + pmet_HMR_0490 [cytosol] → 1-acylglycerol-3P-7-tetrade [cytosol] + CoA [cytosol]. (No1), encoded by GPAM.
- 0.0030259 prot_Q53EU6 [extracellular] + pmet_HMR_0490 [cytosol] → 1-acylglycerol-3P-7-tetrade [cytosol] + CoA [cytosol]. (No2), encoded by GPAT3.
- 0.0030259 prot_Q86UL3 [extracellular] + pmet_HMR_0490 [cytosol] → 1-acylglycerol-3P-7-tetrade [cytosol] + CoA [cytosol]. (No3), encoded by GPAT4.
- 5-tetradecenoyl-CoA + sn-glycerol-3-phosphate → pmet_HMR_0491 in the cytosol. (arm), encoded by GPAM or GPAT3 or GPAT4.
- 0.0030259 prot_Q9HCL2 [extracellular] + pmet_HMR_0491 [cytosol] → 1-acylglycerol-3P-5-tetrade [cytosol] + CoA [cytosol]. (No1), encoded by GPAM.
- 0.0030259 prot_Q53EU6 [extracellular] + pmet_HMR_0491 [cytosol] → 1-acylglycerol-3P-5-tetrade [cytosol] + CoA [cytosol]. (No2), encoded by GPAT3.
- 0.0030259 prot_Q86UL3 [extracellular] + pmet_HMR_0491 [cytosol] → 1-acylglycerol-3P-5-tetrade [cytosol] + CoA [cytosol]. (No3), encoded by GPAT4.
- pentadecanoyl-CoA + sn-glycerol-3-phosphate → pmet_HMR_0492 in the cytosol. (arm), encoded by GPAM or GPAT3 or GPAT4.
- 0.0030259 prot_Q9HCL2 [extracellular] + pmet_HMR_0492 [cytosol] → 1-acylglycerol-3P-pentade [cytosol] + CoA [cytosol]. (No1), encoded by GPAM.
- 0.0030259 prot_Q53EU6 [extracellular] + pmet_HMR_0492 [cytosol] → 1-acylglycerol-3P-pentade [cytosol] + CoA [cytosol]. (No2), encoded by GPAT3.
- 0.0030259 prot_Q86UL3 [extracellular] + pmet_HMR_0492 [cytosol] → 1-acylglycerol-3P-pentade [cytosol] + CoA [cytosol]. (No3), encoded by GPAT4.
- palmitoyl-CoA + sn-glycerol-3-phosphate → pmet_HMR_0493 in the cytosol. (arm), encoded by GPAM or GPAT3 or GPAT4.
- 0.0030259 prot_Q9HCL2 [extracellular] + pmet_HMR_0493 [cytosol] → 1-acylglycerol-3P-palm [cytosol] + CoA [cytosol]. (No1), encoded by GPAM.
- 0.0030259 prot_Q53EU6 [extracellular] + pmet_HMR_0493 [cytosol] → 1-acylglycerol-3P-palm [cytosol] + CoA [cytosol]. (No2), encoded by GPAT3.
- 0.0030259 prot_Q86UL3 [extracellular] + pmet_HMR_0493 [cytosol] → 1-acylglycerol-3P-palm [cytosol] + CoA [cytosol]. (No3), encoded by GPAT4.
- palmitoleoyl-CoA + sn-glycerol-3-phosphate → pmet_HMR_0494 in the cytosol. (arm), encoded by GPAM or GPAT3 or GPAT4.
- 0.0030259 prot_Q9HCL2 [extracellular] + pmet_HMR_0494 [cytosol] → 1-acylglycerol-3P-palmn [cytosol] + CoA [cytosol]. (No1), encoded by GPAM.
- 0.0030259 prot_Q53EU6 [extracellular] + pmet_HMR_0494 [cytosol] → 1-acylglycerol-3P-palmn [cytosol] + CoA [cytosol]. (No2), encoded by GPAT3.
- 0.0030259 prot_Q86UL3 [extracellular] + pmet_HMR_0494 [cytosol] → 1-acylglycerol-3P-palmn [cytosol] + CoA [cytosol]. (No3), encoded by GPAT4.
- 7-hexadecenoyl-CoA + sn-glycerol-3-phosphate → pmet_HMR_0495 in the cytosol. (arm), encoded by GPAM or GPAT3 or GPAT4.
- 0.0030259 prot_Q9HCL2 [extracellular] + pmet_HMR_0495 [cytosol] → 1-acylglycerol-3P-7-hexade [cytosol] + CoA [cytosol]. (No1), encoded by GPAM.
- 0.0030259 prot_Q53EU6 [extracellular] + pmet_HMR_0495 [cytosol] → 1-acylglycerol-3P-7-hexade [cytosol] + CoA [cytosol]. (No2), encoded by GPAT3.
- 0.0030259 prot_Q86UL3 [extracellular] + pmet_HMR_0495 [cytosol] → 1-acylglycerol-3P-7-hexade [cytosol] + CoA [cytosol]. (No3), encoded by GPAT4.
- heptadecanoyl-CoA + sn-glycerol-3-phosphate → pmet_HMR_0496 in the cytosol. (arm), encoded by GPAM or GPAT3 or GPAT4.
- 0.0030259 prot_Q9HCL2 [extracellular] + pmet_HMR_0496 [cytosol] → 1-acylglycerol-3P-heptade [cytosol] + CoA [cytosol]. (No1), encoded by GPAM.
- 0.0030259 prot_Q53EU6 [extracellular] + pmet_HMR_0496 [cytosol] → 1-acylglycerol-3P-heptade [cytosol] + CoA [cytosol]. (No2), encoded by GPAT3.
- 0.0030259 prot_Q86UL3 [extracellular] + pmet_HMR_0496 [cytosol] → 1-acylglycerol-3P-heptade [cytosol] + CoA [cytosol]. (No3), encoded by GPAT4.
- (10Z)-heptadecenoyl-CoA + sn-glycerol-3-phosphate → pmet_HMR_0497 in the cytosol. (arm), encoded by GPAM or GPAT3 or GPAT4.
- 0.0030259 prot_Q9HCL2 [extracellular] + pmet_HMR_0497 [cytosol] → 1-acylglycerol-3P-10-heptade [cytosol] + CoA [cytosol]. (No1), encoded by GPAM.
- 0.0030259 prot_Q53EU6 [extracellular] + pmet_HMR_0497 [cytosol] → 1-acylglycerol-3P-10-heptade [cytosol] + CoA [cytosol]. (No2), encoded by GPAT3.
- 0.0030259 prot_Q86UL3 [extracellular] + pmet_HMR_0497 [cytosol] → 1-acylglycerol-3P-10-heptade [cytosol] + CoA [cytosol]. (No3), encoded by GPAT4.
- 9-heptadecenoyl-CoA + sn-glycerol-3-phosphate → pmet_HMR_0498 in the cytosol. (arm), encoded by GPAM or GPAT3 or GPAT4.
- 0.0030259 prot_Q9HCL2 [extracellular] + pmet_HMR_0498 [cytosol] → 1-acylglycerol-3P-9-heptade [cytosol] + CoA [cytosol]. (No1), encoded by GPAM.
- 0.0030259 prot_Q53EU6 [extracellular] + pmet_HMR_0498 [cytosol] → 1-acylglycerol-3P-9-heptade [cytosol] + CoA [cytosol]. (No2), encoded by GPAT3.
- 0.0030259 prot_Q86UL3 [extracellular] + pmet_HMR_0498 [cytosol] → 1-acylglycerol-3P-9-heptade [cytosol] + CoA [cytosol]. (No3), encoded by GPAT4.
- sn-glycerol-3-phosphate + stearoyl-CoA → pmet_HMR_0499 in the cytosol. (arm), encoded by GPAM or GPAT3 or GPAT4.
- 0.0030259 prot_Q9HCL2 [extracellular] + pmet_HMR_0499 [cytosol] → 1-acylglycerol-3P-stea [cytosol] + CoA [cytosol]. (No1), encoded by GPAM.
- 0.0030259 prot_Q53EU6 [extracellular] + pmet_HMR_0499 [cytosol] → 1-acylglycerol-3P-stea [cytosol] + CoA [cytosol]. (No2), encoded by GPAT3.
- 0.0030259 prot_Q86UL3 [extracellular] + pmet_HMR_0499 [cytosol] → 1-acylglycerol-3P-stea [cytosol] + CoA [cytosol]. (No3), encoded by GPAT4.
- (13Z)-octadecenoyl-CoA + sn-glycerol-3-phosphate → pmet_HMR_0500 in the cytosol. (arm), encoded by GPAM or GPAT3 or GPAT4.
- 0.0030259 prot_Q9HCL2 [extracellular] + pmet_HMR_0500 [cytosol] → 1-acylglycerol-3P-13-octade [cytosol] + CoA [cytosol]. (No1), encoded by GPAM.
- 0.0030259 prot_Q53EU6 [extracellular] + pmet_HMR_0500 [cytosol] → 1-acylglycerol-3P-13-octade [cytosol] + CoA [cytosol]. (No2), encoded by GPAT3.
- 0.0030259 prot_Q86UL3 [extracellular] + pmet_HMR_0500 [cytosol] → 1-acylglycerol-3P-13-octade [cytosol] + CoA [cytosol]. (No3), encoded by GPAT4.
- cis-vaccenoyl-CoA + sn-glycerol-3-phosphate → pmet_HMR_0501 in the cytosol. (arm), encoded by GPAM or GPAT3 or GPAT4.
- 0.0030259 prot_Q9HCL2 [extracellular] + pmet_HMR_0501 [cytosol] → 1-acylglycerol-3P-cis-vac [cytosol] + CoA [cytosol]. (No1), encoded by GPAM.
- 0.0030259 prot_Q53EU6 [extracellular] + pmet_HMR_0501 [cytosol] → 1-acylglycerol-3P-cis-vac [cytosol] + CoA [cytosol]. (No2), encoded by GPAT3.
- 0.0030259 prot_Q86UL3 [extracellular] + pmet_HMR_0501 [cytosol] → 1-acylglycerol-3P-cis-vac [cytosol] + CoA [cytosol]. (No3), encoded by GPAT4.
- oleoyl-CoA + sn-glycerol-3-phosphate → pmet_HMR_0502 in the cytosol. (arm), encoded by GPAM or GPAT3 or GPAT4.
- 0.0030259 prot_Q9HCL2 [extracellular] + pmet_HMR_0502 [cytosol] → 1-acylglycerol-3P-ol [cytosol] + CoA [cytosol]. (No1), encoded by GPAM.
- 0.0030259 prot_Q53EU6 [extracellular] + pmet_HMR_0502 [cytosol] → 1-acylglycerol-3P-ol [cytosol] + CoA [cytosol]. (No2), encoded by GPAT3.
- 0.0030259 prot_Q86UL3 [extracellular] + pmet_HMR_0502 [cytosol] → 1-acylglycerol-3P-ol [cytosol] + CoA [cytosol]. (No3), encoded by GPAT4.
- (9E)-octadecenoyl-CoA + sn-glycerol-3-phosphate → pmet_HMR_0503 in the cytosol. (arm), encoded by GPAM or GPAT3 or GPAT4.
- 0.0030259 prot_Q9HCL2 [extracellular] + pmet_HMR_0503 [cytosol] → 1-acylglycerol-3P-9-octade [cytosol] + CoA [cytosol]. (No1), encoded by GPAM.
- 0.0030259 prot_Q53EU6 [extracellular] + pmet_HMR_0503 [cytosol] → 1-acylglycerol-3P-9-octade [cytosol] + CoA [cytosol]. (No2), encoded by GPAT3.
- 0.0030259 prot_Q86UL3 [extracellular] + pmet_HMR_0503 [cytosol] → 1-acylglycerol-3P-9-octade [cytosol] + CoA [cytosol]. (No3), encoded by GPAT4.
- (7Z)-octadecenoyl-CoA + sn-glycerol-3-phosphate → pmet_HMR_0504 in the cytosol. (arm), encoded by GPAM or GPAT3 or GPAT4.
- 0.0030259 prot_Q9HCL2 [extracellular] + pmet_HMR_0504 [cytosol] → 1-acylglycerol-3P-7-octade [cytosol] + CoA [cytosol]. (No1), encoded by GPAM.
- 0.0030259 prot_Q53EU6 [extracellular] + pmet_HMR_0504 [cytosol] → 1-acylglycerol-3P-7-octade [cytosol] + CoA [cytosol]. (No2), encoded by GPAT3.
- 0.0030259 prot_Q86UL3 [extracellular] + pmet_HMR_0504 [cytosol] → 1-acylglycerol-3P-7-octade [cytosol] + CoA [cytosol]. (No3), encoded by GPAT4.
- (6Z,9Z)-octadecadienoyl-CoA + sn-glycerol-3-phosphate → pmet_HMR_0505 in the cytosol. (arm), encoded by GPAM or GPAT3 or GPAT4.
- 0.0030259 prot_Q9HCL2 [extracellular] + pmet_HMR_0505 [cytosol] → 1-acylglycerol-3P-6,9-octa [cytosol] + CoA [cytosol]. (No1), encoded by GPAM.
- 0.0030259 prot_Q53EU6 [extracellular] + pmet_HMR_0505 [cytosol] → 1-acylglycerol-3P-6,9-octa [cytosol] + CoA [cytosol]. (No2), encoded by GPAT3.
- 0.0030259 prot_Q86UL3 [extracellular] + pmet_HMR_0505 [cytosol] → 1-acylglycerol-3P-6,9-octa [cytosol] + CoA [cytosol]. (No3), encoded by GPAT4.
- nonadecanoyl-CoA + sn-glycerol-3-phosphate → pmet_HMR_0506 in the cytosol. (arm), encoded by GPAM or GPAT3 or GPAT4.
- 0.0030259 prot_Q9HCL2 [extracellular] + pmet_HMR_0506 [cytosol] → 1-acylglycerol-3P-nanode [cytosol] + CoA [cytosol]. (No1), encoded by GPAM.
- 0.0030259 prot_Q53EU6 [extracellular] + pmet_HMR_0506 [cytosol] → 1-acylglycerol-3P-nanode [cytosol] + CoA [cytosol]. (No2), encoded by GPAT3.
- 0.0030259 prot_Q86UL3 [extracellular] + pmet_HMR_0506 [cytosol] → 1-acylglycerol-3P-nanode [cytosol] + CoA [cytosol]. (No3), encoded by GPAT4.
- eicosanoyl-CoA + sn-glycerol-3-phosphate → pmet_HMR_0507 in the cytosol. (arm), encoded by GPAM or GPAT3 or GPAT4.
- 0.0030259 prot_Q9HCL2 [extracellular] + pmet_HMR_0507 [cytosol] → 1-acylglycerol-3P-eico [cytosol] + CoA [cytosol]. (No1), encoded by GPAM.
- 0.0030259 prot_Q53EU6 [extracellular] + pmet_HMR_0507 [cytosol] → 1-acylglycerol-3P-eico [cytosol] + CoA [cytosol]. (No2), encoded by GPAT3.
- 0.0030259 prot_Q86UL3 [extracellular] + pmet_HMR_0507 [cytosol] → 1-acylglycerol-3P-eico [cytosol] + CoA [cytosol]. (No3), encoded by GPAT4.
- (13Z)-eicosenoyl-CoA + sn-glycerol-3-phosphate → pmet_HMR_0508 in the cytosol. (arm), encoded by GPAM or GPAT3 or GPAT4.
- 0.0030259 prot_Q9HCL2 [extracellular] + pmet_HMR_0508 [cytosol] → 1-acylglycerol-3P-13-eicose [cytosol] + CoA [cytosol]. (No1), encoded by GPAM.
- 0.0030259 prot_Q53EU6 [extracellular] + pmet_HMR_0508 [cytosol] → 1-acylglycerol-3P-13-eicose [cytosol] + CoA [cytosol]. (No2), encoded by GPAT3.
- 0.0030259 prot_Q86UL3 [extracellular] + pmet_HMR_0508 [cytosol] → 1-acylglycerol-3P-13-eicose [cytosol] + CoA [cytosol]. (No3), encoded by GPAT4.
- (11Z)-eicosenoyl-CoA + sn-glycerol-3-phosphate → pmet_HMR_0509 in the cytosol. (arm), encoded by GPAM or GPAT3 or GPAT4.
- 0.0030259 prot_Q9HCL2 [extracellular] + pmet_HMR_0509 [cytosol] → 1-acylglycerol-3P-11-eico [cytosol] + CoA [cytosol]. (No1), encoded by GPAM.
- 0.0030259 prot_Q53EU6 [extracellular] + pmet_HMR_0509 [cytosol] → 1-acylglycerol-3P-11-eico [cytosol] + CoA [cytosol]. (No2), encoded by GPAT3.
- 0.0030259 prot_Q86UL3 [extracellular] + pmet_HMR_0509 [cytosol] → 1-acylglycerol-3P-11-eico [cytosol] + CoA [cytosol]. (No3), encoded by GPAT4.
- 9-eicosenoyl-CoA + sn-glycerol-3-phosphate → pmet_HMR_0510 in the cytosol. (arm), encoded by GPAM or GPAT3 or GPAT4.
- 0.0030259 prot_Q9HCL2 [extracellular] + pmet_HMR_0510 [cytosol] → 1-acylglycerol-3P-9-eicose [cytosol] + CoA [cytosol]. (No1), encoded by GPAM.
- 0.0030259 prot_Q53EU6 [extracellular] + pmet_HMR_0510 [cytosol] → 1-acylglycerol-3P-9-eicose [cytosol] + CoA [cytosol]. (No2), encoded by GPAT3.
- 0.0030259 prot_Q86UL3 [extracellular] + pmet_HMR_0510 [cytosol] → 1-acylglycerol-3P-9-eicose [cytosol] + CoA [cytosol]. (No3), encoded by GPAT4.
- (8Z,11Z)-eicosadienoyl-CoA + sn-glycerol-3-phosphate → pmet_HMR_0511 in the cytosol. (arm), encoded by GPAM or GPAT3 or GPAT4.
- 0.0030259 prot_Q9HCL2 [extracellular] + pmet_HMR_0511 [cytosol] → 1-acylglycerol-3P-8,11-eico [cytosol] + CoA [cytosol]. (No1), encoded by GPAM.
- 0.0030259 prot_Q53EU6 [extracellular] + pmet_HMR_0511 [cytosol] → 1-acylglycerol-3P-8,11-eico [cytosol] + CoA [cytosol]. (No2), encoded by GPAT3.
- 0.0030259 prot_Q86UL3 [extracellular] + pmet_HMR_0511 [cytosol] → 1-acylglycerol-3P-8,11-eico [cytosol] + CoA [cytosol]. (No3), encoded by GPAT4.
- (5Z,8Z,11Z)-eicosatrienoyl-CoA + sn-glycerol-3-phosphate → pmet_HMR_0512 in the cytosol. (arm), encoded by GPAM or GPAT3 or GPAT4.
- 0.0030259 prot_Q9HCL2 [extracellular] + pmet_HMR_0512 [cytosol] → 1-acylglycerol-3P-5,8,11-eico [cytosol] + CoA [cytosol]. (No1), encoded by GPAM.
- 0.0030259 prot_Q53EU6 [extracellular] + pmet_HMR_0512 [cytosol] → 1-acylglycerol-3P-5,8,11-eico [cytosol] + CoA [cytosol]. (No2), encoded by GPAT3.
- 0.0030259 prot_Q86UL3 [extracellular] + pmet_HMR_0512 [cytosol] → 1-acylglycerol-3P-5,8,11-eico [cytosol] + CoA [cytosol]. (No3), encoded by GPAT4.
- heneicosanoyl-CoA + sn-glycerol-3-phosphate → pmet_HMR_0513 in the cytosol. (arm), encoded by GPAM or GPAT3 or GPAT4.
- 0.0030259 prot_Q9HCL2 [extracellular] + pmet_HMR_0513 [cytosol] → 1-acylglycerol-3P-heneico [cytosol] + CoA [cytosol]. (No1), encoded by GPAM.
- 0.0030259 prot_Q53EU6 [extracellular] + pmet_HMR_0513 [cytosol] → 1-acylglycerol-3P-heneico [cytosol] + CoA [cytosol]. (No2), encoded by GPAT3.
- 0.0030259 prot_Q86UL3 [extracellular] + pmet_HMR_0513 [cytosol] → 1-acylglycerol-3P-heneico [cytosol] + CoA [cytosol]. (No3), encoded by GPAT4.
- docosanoyl-CoA + sn-glycerol-3-phosphate → pmet_HMR_0514 in the cytosol. (arm), encoded by GPAM or GPAT3 or GPAT4.
- 0.0030259 prot_Q9HCL2 [extracellular] + pmet_HMR_0514 [cytosol] → 1-acylglycerol-3P-docosa [cytosol] + CoA [cytosol]. (No1), encoded by GPAM.
- 0.0030259 prot_Q53EU6 [extracellular] + pmet_HMR_0514 [cytosol] → 1-acylglycerol-3P-docosa [cytosol] + CoA [cytosol]. (No2), encoded by GPAT3.
- 0.0030259 prot_Q86UL3 [extracellular] + pmet_HMR_0514 [cytosol] → 1-acylglycerol-3P-docosa [cytosol] + CoA [cytosol]. (No3), encoded by GPAT4.
- (13Z)-docosenoyl-CoA + sn-glycerol-3-phosphate → pmet_HMR_0515 in the cytosol. (arm), encoded by GPAM or GPAT3 or GPAT4.
- 0.0030259 prot_Q9HCL2 [extracellular] + pmet_HMR_0515 [cytosol] → 1-acylglycerol-3P-13-docose [cytosol] + CoA [cytosol]. (No1), encoded by GPAM.
- 0.0030259 prot_Q53EU6 [extracellular] + pmet_HMR_0515 [cytosol] → 1-acylglycerol-3P-13-docose [cytosol] + CoA [cytosol]. (No2), encoded by GPAT3.
- 0.0030259 prot_Q86UL3 [extracellular] + pmet_HMR_0515 [cytosol] → 1-acylglycerol-3P-13-docose [cytosol] + CoA [cytosol]. (No3), encoded by GPAT4.
- (11Z)-docosenoyl-CoA + sn-glycerol-3-phosphate → pmet_HMR_0516 in the cytosol. (arm), encoded by GPAM or GPAT3 or GPAT4.
- 0.0030259 prot_Q9HCL2 [extracellular] + pmet_HMR_0516 [cytosol] → 1-acylglycerol-3P-11-docose [cytosol] + CoA [cytosol]. (No1), encoded by GPAM.
- 0.0030259 prot_Q53EU6 [extracellular] + pmet_HMR_0516 [cytosol] → 1-acylglycerol-3P-11-docose [cytosol] + CoA [cytosol]. (No2), encoded by GPAT3.
- 0.0030259 prot_Q86UL3 [extracellular] + pmet_HMR_0516 [cytosol] → 1-acylglycerol-3P-11-docose [cytosol] + CoA [cytosol]. (No3), encoded by GPAT4.
- sn-glycerol-3-phosphate + tricosanoyl-CoA → pmet_HMR_0517 in the cytosol. (arm), encoded by GPAM or GPAT3 or GPAT4.
- 0.0030259 prot_Q9HCL2 [extracellular] + pmet_HMR_0517 [cytosol] → 1-acylglycerol-3P-trico [cytosol] + CoA [cytosol]. (No1), encoded by GPAM.
- 0.0030259 prot_Q53EU6 [extracellular] + pmet_HMR_0517 [cytosol] → 1-acylglycerol-3P-trico [cytosol] + CoA [cytosol]. (No2), encoded by GPAT3.
- 0.0030259 prot_Q86UL3 [extracellular] + pmet_HMR_0517 [cytosol] → 1-acylglycerol-3P-trico [cytosol] + CoA [cytosol]. (No3), encoded by GPAT4.
- sn-glycerol-3-phosphate + tetracosanoyl-CoA → pmet_HMR_0518 in the cytosol. (arm), encoded by GPAM or GPAT3 or GPAT4.
- 0.0030259 prot_Q9HCL2 [extracellular] + pmet_HMR_0518 [cytosol] → 1-acylglycerol-3P-tetraco [cytosol] + CoA [cytosol]. (No1), encoded by GPAM.
- 0.0030259 prot_Q53EU6 [extracellular] + pmet_HMR_0518 [cytosol] → 1-acylglycerol-3P-tetraco [cytosol] + CoA [cytosol]. (No2), encoded by GPAT3.
- 0.0030259 prot_Q86UL3 [extracellular] + pmet_HMR_0518 [cytosol] → 1-acylglycerol-3P-tetraco [cytosol] + CoA [cytosol]. (No3), encoded by GPAT4.
- (15Z)-tetracosenoyl-CoA + sn-glycerol-3-phosphate → pmet_HMR_0519 in the cytosol. (arm), encoded by GPAM or GPAT3 or GPAT4.
- 0.0030259 prot_Q9HCL2 [extracellular] + pmet_HMR_0519 [cytosol] → 1-acylglycerol-3P-15-tetra [cytosol] + CoA [cytosol]. (No1), encoded by GPAM.
- 0.0030259 prot_Q53EU6 [extracellular] + pmet_HMR_0519 [cytosol] → 1-acylglycerol-3P-15-tetra [cytosol] + CoA [cytosol]. (No2), encoded by GPAT3.
- 0.0030259 prot_Q86UL3 [extracellular] + pmet_HMR_0519 [cytosol] → 1-acylglycerol-3P-15-tetra [cytosol] + CoA [cytosol]. (No3), encoded by GPAT4.
- hexacosanoyl-CoA + sn-glycerol-3-phosphate → pmet_HMR_0520 in the cytosol. (arm), encoded by GPAM or GPAT3 or GPAT4.
- 0.0030259 prot_Q9HCL2 [extracellular] + pmet_HMR_0520 [cytosol] → 1-acylglycerol-3P-hexacosa [cytosol] + CoA [cytosol]. (No1), encoded by GPAM.
- 0.0030259 prot_Q53EU6 [extracellular] + pmet_HMR_0520 [cytosol] → 1-acylglycerol-3P-hexacosa [cytosol] + CoA [cytosol]. (No2), encoded by GPAT3.
- 0.0030259 prot_Q86UL3 [extracellular] + pmet_HMR_0520 [cytosol] → 1-acylglycerol-3P-hexacosa [cytosol] + CoA [cytosol]. (No3), encoded by GPAT4.
- hexacosenoyl-CoA + sn-glycerol-3-phosphate → pmet_HMR_0521 in the cytosol. (arm), encoded by GPAM or GPAT3 or GPAT4.
- 0.0030259 prot_Q9HCL2 [extracellular] + pmet_HMR_0521 [cytosol] → 1-acylglycerol-3P-hexecose [cytosol] + CoA [cytosol]. (No1), encoded by GPAM.
- 0.0030259 prot_Q53EU6 [extracellular] + pmet_HMR_0521 [cytosol] → 1-acylglycerol-3P-hexecose [cytosol] + CoA [cytosol]. (No2), encoded by GPAT3.
- 0.0030259 prot_Q86UL3 [extracellular] + pmet_HMR_0521 [cytosol] → 1-acylglycerol-3P-hexecose [cytosol] + CoA [cytosol]. (No3), encoded by GPAT4.